# Protein biosynthesis > mRNA quality control > Exon Junction complex (EJC) > core components > component Y14

Organism: Schrenkiella parvula
Source: MapMan bin assignment (PLAZA 5.0)

Genes assigned to this bin (1):
- Sp1g38150

Identifier: 17.3.1.1.3
Parent bin: Protein biosynthesis > mRNA quality control > Exon Junction complex (EJC) > core components
